EMBL GEMs Pseudoxanthomonas indica P15: Tyrosine, Tryptophan, and Phenylalanine Metabolism
Organism: Pseudoxanthomonas indica P15
20 reactions and 21 genes.
The model file names no subsystems; reactions are grouped by the subsystem or pathway that their identifiers have in BiGG, VMH, KEGG or MetaCyc, so a group may be only a fragment of its pathway.

1. 3-deoxy-D-arabino-heptulosonate 7-phosphate synthetase, EC 2.5.1.54
   D-Erythrose 4-phosphate + H2O + Phosphoenolpyruvate => 2-Dehydro-3-deoxy-D-arabino-heptonate 7-phosphate + Phosphate  (cytosol)
   Genes: WP_079723245.1 or WP_079724671.1

2. 3-dehydroquinate synthase, EC 4.2.3.4
   2-Dehydro-3-deoxy-D-arabino-heptonate 7-phosphate => 3-Dehydroquinate + Phosphate  (cytosol)
   Genes: WP_079724970.1

3. 3-dehydroquinate dehydratase, irreversible, EC 4.2.1.10
   3-Dehydroquinate => 3-Dehydroshikimate + H2O  (cytosol)
   Genes: WP_079726149.1

4. Shikimate dehydrogenase, EC 1.1.1.282
   3-Dehydroshikimate + H+ + NADPH <=> NADP+ + Shikimate  (cytosol)
   Genes: WP_079723995.1

5. Shikimate kinase, EC 2.7.1.71
   ATP + Shikimate => ADP + H+ + Shikimate 5-phosphate  (cytosol)
   Genes: WP_079724971.1

6. 3-phosphoshikimate 1-carboxyvinyltransferase, EC 2.5.1.19
   Phosphoenolpyruvate + Shikimate 5-phosphate <=> 5-O-(1-Carboxyvinyl)-3-phosphoshikimate + Phosphate  (cytosol)
   Genes: WP_079725948.1

7. Chorismate synthase, EC 4.2.3.5
   5-O-(1-Carboxyvinyl)-3-phosphoshikimate => Chorismate + Phosphate  (cytosol)
   Genes: WP_079722792.1

8. Anthranilate synthase, EC 4.1.3.27
   Chorismate + L-Glutamine => Anthranilate + L-Glutamate + H+ + Pyruvate  (cytosol)
   Genes: (WP_079724720.1 and WP_079724722.1) or (WP_079724722.1 and WP_079725435.1)

9. Anthranilate phosphoribosyltransferase, EC 2.4.2.18
   Anthranilate + 5-Phospho-alpha-D-ribose 1-diphosphate => Diphosphate + N-(5-Phospho-D-ribosyl)anthranilate  (cytosol)
   Genes: WP_079724723.1

10. Phosphoribosylanthranilate isomerase (irreversible), EC 5.3.1.24
   N-(5-Phospho-D-ribosyl)anthranilate => 1-(2-Carboxyphenylamino)-1-deoxy-D-ribulose 5-phosphate  (cytosol)
   Genes: WP_079722788.1

11. Indole-3-glycerol-phosphate synthase, EC 4.1.1.48
   1-(2-Carboxyphenylamino)-1-deoxy-D-ribulose 5-phosphate + H+ => C'-(3-Indolyl)-glycerol 3-phosphate + CO2 + H2O  (cytosol)
   Genes: WP_079724725.1

12. Tryptophan synthase (indoleglycerol phosphate), EC 4.2.1.20
   C'-(3-Indolyl)-glycerol 3-phosphate + L-Serine => Glyceraldehyde 3-phosphate + H2O + L-Tryptophan  (cytosol)
   Genes: WP_079722784.1 and WP_079722786.1

13. Tryptophan synthase (indoleglycerol phosphate), EC 4.2.1.20
   C'-(3-Indolyl)-glycerol 3-phosphate => Glyceraldehyde 3-phosphate + Indole  (cytosol)
   Genes: WP_079722784.1

14. Tryptophan synthase (indole), EC 4.2.1.20
   Indole + L-Serine => H2O + L-Tryptophan  (cytosol)
   Genes: WP_079722786.1

15. Phenylalanine transaminase, EC 2.6.1.9
   2-Oxoglutarate + L-Phenylalanine <=> L-Glutamate + Phenylpyruvate  (cytosol)
   Genes: WP_079722712.1 or WP_079723240.1 or WP_079724355.1

16. Tyrosine transaminase, EC 2.6.1.1, 2.6.1.5, 2.6.1.57
   2-Oxoglutarate + L-Tyrosine <=> 3-(4-Hydroxyphenyl)pyruvate + L-Glutamate  (cytosol)
   Genes: WP_079722712.1 or WP_079723240.1 or WP_079724355.1

17. Indolepyruvate ferredoxin oxidoreductase (phenylpyvurate)
   CoA + Phenylpyruvate + Ferredoxin (oxidized form 4:2) <=> CO2 + H+ + Phenylacetyl-CoA + Ferredoxin (reduced form 4:2)  (cytosol)

18. Chorismate mutase, EC 5.4.99.5
   Chorismate => Prephenate  (cytosol)
   Genes: WP_079725947.1

19. Prephenate dehydrogenase, EC 1.3.1.12
   NAD+ + Prephenate => 3-(4-Hydroxyphenyl)pyruvate + CO2 + NADH  (cytosol)
   Genes: WP_079725948.1 or WP_079726058.1

20. Prephenate dehydratase, EC 4.2.1.91
   H+ + Prephenate => CO2 + H2O + Phenylpyruvate  (cytosol)
   Genes: WP_079725947.1

Genes: WP_079724723.1, WP_079724720.1, WP_079724722.1, WP_079725435.1, WP_079725947.1, WP_079722792.1, WP_079723245.1, WP_079724671.1, WP_079724970.1, WP_079726149.1, WP_079724725.1, WP_079722712.1, WP_079723240.1, WP_079724355.1, WP_079725948.1, WP_079726058.1, WP_079722788.1, WP_079723995.1, WP_079724971.1, WP_079722784.1, WP_079722786.1